molybdenum cofactor biosynthesis in Photobacterium phosphoreum
Subsystem of Photobacterium_phosphoreum_S49_bc44_testmultiplegenomes (TheMEMOLab/SalmonMicrobialGenomeAtlas_SMGA), a genome-scale metabolic model of Photobacterium phosphoreum. It holds 6 reactions and 9 genes.
The model file names no subsystems; reactions are grouped by the subsystem or pathway that their identifiers have in BiGG, VMH, KEGG or MetaCyc, so a group may be only a fragment of its pathway.

1. ATP molybdopterin adenylyltransferase (R_rxn16574), EC 2.7.7.75
   ATP + M02488 <=> Diphosphate + 5'-O-{[({[(5aR,8R,9aR)-2-amino-4-oxo-6-sulfanyl-7-sulfido-3,5,5a,8,9a,10-hexahydro-4H-pyrano[3,2-g]pteridin-8-yl]methoxy}phosphinato)oxy]phosphinato}adenosine  (cytosol)
   Genes: Photobacterium_phosphoreum_S49_bc44__testmultiplegenomes.RAST.CDS.3932

2. adenylyl molybdopterin molybdate molybdate transferase AMP forming (R_rxn16583), EC 2.10.1.1
   H+ + 5'-O-{[({[(5aR,8R,9aR)-2-amino-4-oxo-6-sulfanyl-7-sulfido-3,5,5a,8,9a,10-hexahydro-4H-pyrano[3,2-g]pteridin-8-yl]methoxy}phosphinato)oxy]phosphinato}adenosine + Molybdate => H2O + AMP + Mo-molybdopterin  (cytosol)
   Genes: Photobacterium_phosphoreum_S49_bc44__testmultiplegenomes.RAST.CDS.305 or Photobacterium_phosphoreum_S49_bc44__testmultiplegenomes.RAST.CDS.355 or Photobacterium_phosphoreum_S49_bc44__testmultiplegenomes.RAST.CDS.356 or Photobacterium_phosphoreum_S49_bc44__testmultiplegenomes.RAST.CDS.306

3. adenylyltransferase and sulfurtransferase MOCS3 (R_rxn21729), EC 2.7.7.80
   Diphosphate + Carboxyadenylated-MPT-synthases => ATP + cpd27484  (cytosol)
   Genes: Photobacterium_phosphoreum_S49_bc44__testmultiplegenomes.RAST.CDS.357

4. thiocarboxylated molybdopterin synthase cyclic pyranopterin monophosphate sulfurtransferase (R_rxn24830), EC 2.8.1.12
   M02488 + 2 cpd27484 => H2O + 8-amino-2,12,12-trihydroxy-4,4a,5a,6,9,10,11,11a,12,12a-decahydro-[1,3,2]dioxaphosphinino[4',5':5,6]pyrano[3,2-g]pteridine 2-oxide + 2 Thiocarboxylated-MPT-synthases  (cytosol)
   Genes: Photobacterium_phosphoreum_S49_bc44__testmultiplegenomes.RAST.CDS.2990

5. R_rxn45996, EC 4.6.1.17
   H2O + (8S)-3',8-cyclo-7,8-dihydroguanosine 5'-triphosphate <=> Diphosphate + 8-amino-2,12,12-trihydroxy-4,4a,5a,6,9,10,11,11a,12,12a-decahydro-[1,3,2]dioxaphosphinino[4',5':5,6]pyrano[3,2-g]pteridine 2-oxide  (cytosol)
   Genes: Photobacterium_phosphoreum_S49_bc44__testmultiplegenomes.RAST.CDS.2988

6. R_rxn45425, EC 4.1.99.22
   S-Adenosyl-L-methionine + GTP + A(H2) <=> H+ + L-Methionine + 5'-Deoxyadenosine + an oxidized electron carrier + (8S)-3',8-cyclo-7,8-dihydroguanosine 5'-triphosphate  (cytosol)
   Genes: Photobacterium_phosphoreum_S49_bc44__testmultiplegenomes.RAST.CDS.2987